EMBL GEMs Anoxybacillus amylolyticus DSM 15939: Pentose phosphate pathway
Organism: Anoxybacillus amylolyticus DSM 15939
8 reactions and 7 genes.
The model file names no subsystems; reactions are grouped by the subsystem or pathway that their identifiers have in BiGG, VMH, KEGG or MetaCyc, so a group may be only a fragment of its pathway.

1. Glucose 6-phosphate dehydrogenase (G6PDH2r), EC 1.1.1.49
   D-Glucose 6-phosphate + NADP+ <-> 6-phospho-D-glucono-1,5-lactone + H+ + NADPH  (cytosol)
   Genes: WP_066326042.1

2. Glucose 6 phosphate isomerase (G6PI), EC 5.3.1.9
   D-Glucose 6-phosphate <-> Beta D glucose 6 phosphate  (cytosol)
   Genes: WP_066322905.1

3. Phosphogluconate dehydrogenase (GND), EC 1.1.1.44
   6-Phospho-D-gluconate + NADP+ -> CO2 + NADPH + D-Ribulose 5-phosphate  (cytosol)
   Genes: WP_066326056.1

4. Ribulose 5-phosphate 3-epimerase (RPE), EC 5.1.3.1
   D-Ribulose 5-phosphate <-> D-Xylulose 5-phosphate  (cytosol)
   Genes: WP_066323688.1

5. Transketolase (TKT1), EC 2.2.1.1
   Alpha-D-Ribose 5-phosphate + D-Xylulose 5-phosphate <-> Glyceraldehyde 3-phosphate + Sedoheptulose 7-phosphate  (cytosol)
   Genes: WP_066324078.1

6. Transaldolase (TALA), EC 2.2.1.2
   Glyceraldehyde 3-phosphate + Sedoheptulose 7-phosphate <-> D-Erythrose 4-phosphate + D-Fructose 6-phosphate  (cytosol)
   Genes: WP_066327020.1

7. Transketolase (TKT2), EC 2.2.1.1
   D-Erythrose 4-phosphate + D-Xylulose 5-phosphate <-> D-Fructose 6-phosphate + Glyceraldehyde 3-phosphate  (cytosol)
   Genes: WP_066324078.1

8. Ribose-5-phosphate isomerase (RPI), EC 5.3.1.6
   Alpha-D-Ribose 5-phosphate <-> D-Ribulose 5-phosphate  (cytosol)
   Genes: WP_066322613.1